# Cellular respiration > oxidative phosphorylation > NADH dehydrogenase complex > non-core modules > alpha subcomplex > component NDUFA3

Organism: Pisum sativum
Source: MapMan bin assignment (PLAZA 5.0)

Genes assigned to this bin (2):
- Psat3g001880
- Psat3g174080

Identifier: 2.4.1.4.1.3
Parent bin: Cellular respiration > oxidative phosphorylation > NADH dehydrogenase complex > non-core modules > alpha subcomplex
